Organism: Eragrostis curvula
Source: MapMan bin assignment (PLAZA 5.0)

Genes assigned to this bin (1):
- EJB05_21708

MapMan bin: Coenzyme metabolism > FMN/FAD biosynthesis > pyrimidine reductase (PyrR)
Identifier: 7.10.5
Parent bin: Coenzyme metabolism > FMN/FAD biosynthesis
